Pathway: Hedgehog signaling pathway - fly - Clinocottus analis (woolly sculpin)
KEGG pathway cana04341
Organism: Clinocottus analis (woolly sculpin) (Eukaryotes > Animals > Fishes > other Teleostei)
Genes are placed on KEGG's reference pathway by orthology. The organism may not use every step.
Class: Environmental Information Processing > Signal transduction

Hedgehog (Hh) signaling plays essential roles in embryonic development and adult tissue homeostasis. It is first elucidated by genetic studies in Drosophila and the core of the Hh signaling pathway is conserved in evolution. The Hh signaling components include an important complex composed of Cos2, Fu, SuFu and Ci. In the absence of Hh, Ptc inhibits Smo and the complex promotes the formation of the Ci's repressor form CiR. In the presentation of Hh, binding Hh to Ptc relieves Smo repression, which results in Ci's activation and then the increased transcription of Hh target genes in the nucleus.

Interactions and regulation (reference wiring, genes placed by orthology):
* ptch1 inhibits smo.
* smurf2/smurf1/137795094 [SMURF] activates ptch1.
* stk36 inhibits sufu.
* grk5 group (grk5, grk4, grk6, grk5l) activates smo by phosphorylation.
* prkacaa group (prkacaa, prkacba, prkacab, prkacbb) activates smo by phosphorylation.
* csnk1a1 group (csnk1a1, csnk1g1, csnk1g2b, csnk1e, 137802214 [CSNK1G], 137786914 [CSNK1E]) activates smo by phosphorylation.

Genes:
* gsk3ba (137782567): glycogen synthase kinase 3 beta [K03083; EC 2.7.11.26]
* skp1 (137803106): S-phase kinase-associated protein 1 [K03094]
* 137788714: cullin 1 [K03347]
* 137793327: F-box and WD-40 domain protein 1/11 [K03362]
* rbx1 (137786626): E3 ubiquitin-protein ligase RBX1 [K03868; EC 2.3.2.32]
* cul3b (137790700): cullin 3 [K03869]
* 137803352: cullin 3 [K03869]
* prkacaa (137786467): protein kinase A [K04345; EC 2.7.11.11]
* prkacba (137794428): protein kinase A [K04345; EC 2.7.11.11]
* prkacab (137795203): protein kinase A [K04345; EC 2.7.11.11]
* prkacbb (137804855): protein kinase A [K04345; EC 2.7.11.11]
* bmp4 (137787538): bone morphogenetic protein 4 [K04662]
* smurf2 (137786334): E3 ubiquitin ligase SMURF1/2 [K04678; EC 2.3.2.26]
* smurf1 (137786503): E3 ubiquitin ligase SMURF1/2 [K04678; EC 2.3.2.26]
* 137795094: E3 ubiquitin ligase SMURF1/2 [K04678; EC 2.3.2.26]
* ptch1 (137805281): patched 1 [K06225]
* smo (137791245): smoothened [K06226]
* stk36 (137802337): fused [K06228; EC 2.7.11.1]
* sufu (137779540): suppressor of fused [K06229]
* grk5 (137783724): G protein-coupled receptor kinase [K08291; EC 2.7.11.16]
* grk4 (137793128): G protein-coupled receptor kinase [K08291; EC 2.7.11.16]
* grk6 (137802254): G protein-coupled receptor kinase [K08291; EC 2.7.11.16]
* grk5l (137805286): G protein-coupled receptor kinase [K08291; EC 2.7.11.16]
* csnk1a1 (137796652): casein kinase 1, alpha [K08957; EC 2.7.11.1]
* csnk1g1 (137782318): casein kinase 1, gamma [K08958; EC 2.7.11.1]
* csnk1g2b (137793430): casein kinase 1, gamma [K08958; EC 2.7.11.1]
* 137802214: casein kinase 1, gamma [K08958; EC 2.7.11.1]
* 137786914: casein kinase 1, epsilon [K08960; EC 2.7.11.1]
* csnk1e (137789549): casein kinase 1, epsilon [K08960; EC 2.7.11.1]
* spopla (137783159): speckle-type POZ protein [K10523]
* spop (137786448): speckle-type POZ protein [K10523]
* 137790002: speckle-type POZ protein [K10523]
* 137795014: speckle-type POZ protein [K10523]
* hhat (137780275): protein-cysteine N-palmitoyltransferase HHAT [K24678; EC 2.3.1.-]
* disp1 (137786019): protein dispatched 1 [K24680]
